A KEGG organism pathway
Organism: Acuticoccus sp. I52.16.1 (Prokaryotes > Bacteria > Alphaproteobacteria > Acuticoccus)
Derived from the reference map by orthology, which does not show that the pathway is active here.

Reactions
UDP-glucose <=> UDP-glucuronate. UDP-glucose + H2O + 2 NAD+ <=> UDP-glucuronate + 2 NADH + 2 H+ (R00286, EC 1.1.1.22). Catalysed by UDPglucose 6-dehydrogenase: MRB58_08675, MRB58_24530.
D-Xylulose <=> D-Xylulose 5-phosphate. ATP + D-Xylulose <=> ADP + D-Xylulose 5-phosphate (R01639, EC 2.7.1.17). Catalysed by xylulokinase: MRB58_04190, xylB (MRB58_19600).
D-Glucose 1-phosphate => UDP-glucose. UTP + D-Glucose 1-phosphate <=> Diphosphate + UDP-glucose (R00289, EC 2.7.7.9). Catalysed by UTP--glucose-1-phosphate uridylyltransferase: galU (MRB58_19180).
D-Fructuronate <=> D-Mannonate. D-Mannonate + NAD+ <=> D-Fructuronate + NADH + H+ (R02454, EC 1.1.1.57). Catalysed by fructuronate reductase: MRB58_14120.
D-Mannonate <=> 2-Dehydro-3-deoxy-D-gluconate. D-Mannonate <=> 2-Dehydro-3-deoxy-D-gluconate + H2O (R05606, EC 4.2.1.8). Catalysed by mannonate dehydratase: uxuA (MRB58_14125).
D-Xylonate <=> 2-Dehydro-3-deoxy-D-xylonate. D-Xylonate <=> 2-Dehydro-3-deoxy-D-xylonate + H2O (R02429, EC 4.2.1.82). Catalysed by xylonate dehydratase: MRB58_22900.
2,5-Dioxopentanoate => 2-Oxoglutarate. 2,5-Dioxopentanoate + NAD+ + H2O <=> 2-Oxoglutarate + NADH + H+ (R11768, EC 1.2.1.-). Catalysed by alpha-ketoglutaric semialdehyde dehydrogenase: MRB58_02665.
D-Xylose <=> D-Xylulose (R01432, EC 5.3.1.5). Catalysed by xylose isomerase: xylA (MRB58_21475).
2-Dehydro-3-deoxy-D-gluconate <=> (4S)-4,6-Dihydroxy-2,5-dioxohexanoate. 2-Dehydro-3-deoxy-D-gluconate + NAD+ <=> (4S)-4,6-Dihydroxy-2,5-dioxohexanoate + NADH + H+ (R01542, EC 1.1.1.127). Catalysed by 2-dehydro-3-deoxy-D-gluconate 5-dehydrogenase: MRB58_03275.
D-Ribulose 5-phosphate <=> D-Xylulose 5-phosphate (R01529, EC 5.1.3.1). Catalysed by ribulose-phosphate 3-epimerase: rpe (MRB58_20740).
D-Ribulose <=> D-Ribulose 5-phosphate. ATP + D-Ribulose <=> ADP + D-Ribulose 5-phosphate (R01526, EC 2.7.1.16). Catalysed by L-ribulokinase: MRB58_08580.
L-Ribulose <=> L-Ribulose 5-phosphate. ATP + L-Ribulose <=> ADP + L-Ribulose 5-phosphate (R02439, EC 2.7.1.16). Catalysed by L-ribulokinase: MRB58_08580.
L-Ribulose 5-phosphate <=> D-Xylulose 5-phosphate (R05850, EC 5.1.3.4). Catalysed by L-ribulose-5-phosphate 4-epimerase: araD (MRB58_08585).

This pathway is Pentose and glucuronate interconversions - Acuticoccus sp. I52.16.1.
KEGG pathway acut00040
Class: Metabolism > Carbohydrate metabolism
